Organism: Zea mays
Source: MapMan bin assignment (PLAZA 5.0)

Global genome (6):
LOC103645297 Zm00001eb327620 LOC100283515 LOC100279448 LOC100381699 LOC103635427

Transcription-coupled (10):
- LOC100383827 (Ubiquitin carboxyl-terminal hydrolase 13)
- LOC100383306 (ubiquitin carboxyl-terminal hydrolase 12)
- LOC100275606 (uncharacterized LOC100275606)
- LOC103649923 (DNA excision repair protein CSB)
- LOC100381748 (Ubiquitin carboxyl-terminal hydrolase 13)
- LOC100278704 (uncharacterized LOC100278704)
- LOC103651156 (ubiquitin carboxyl-terminal hydrolase 13)
- LOC100193936 (uncharacterized LOC100193936)
- Zm00001eb167390
- LOC100194235 (uncharacterized LOC100194235)

Multi-functional TFIIh complex (12):
- LOC100284506 (CDK-activating kinase assembly factor MAT1 family protein)
- LOC100193949 (uncharacterized LOC100193949)
- LOC103645755 (general transcription and DNA repair factor IIH subunit TFB2)
- LOC100274342 (General transcription factor IIH subunit 2)
- LOC103638012 (RNA polymerase II transcription factor B subunit 3)
- LOC100272776 (uncharacterized LOC100272776)
- LOC100283483 (uncharacterized LOC100283483)
- LOC100273893 (Putative cyclin-dependent kinase family protein)
- LOC103651319 (uncharacterized LOC103651319)
- LOC100192494 (RNA polymerase II transcription factor B subunit 4)
- LOC100285960 (DNA repair helicase UVH6)
- Zm00001eb267070

XPF-ERCC1 endonuclease complex (2):
LOC100192883, LOC100192592

Endonuclease (1):
- LOC103632168 (DNA repair protein UVH3)

MapMan bin: DNA damage response > nucleotide excision repair (NER)
Identifier: 14.6
Parent bin: DNA damage response
Child terms with annotated genes: DNA damage response > nucleotide excision repair (NER) > global genome nucleotide excision repair (GG-NER) (6); DNA damage response > nucleotide excision repair (NER) > transcription-coupled nucleotide excision repair (TC-NER) (10); DNA damage response > nucleotide excision repair (NER) > multi-functional TFIIh complex (12); DNA damage response > nucleotide excision repair (NER) > XPF-ERCC1 DNA repair endonuclease complex (2); DNA damage response > nucleotide excision repair (NER) > DNA repair endonuclease (XPG) (1)
